eciYali (ecModels, model): Atrazine degradation
Organism: Yarrowia lipolytica CLIB122
8 reactions and 3 genes.

1. urea carboxylase (arm) (arm_y001075)
   ATP + bicarbonate + urea → pmet_y001075  (cytoplasm)
   Genes: YALI0B14619g or YALI0E07271g or YALI0E35156g

2. urea carboxylase (No1) (y001075No1)
   6.9444e-05 prot_Q6CEM0 + pmet_y001075 → ADP + H+ + phosphate + urea-1-carboxylic acid  (cytoplasm)
   Genes: YALI0B14619g

3. allophanate hydrolase (arm) (arm_y000191)
   3 H+ + H2O + urea-1-carboxylic acid → pmet_y000191  (cytoplasm)
   Genes: YALI0B14619g or YALI0E07271g or YALI0E35156g

4. allophanate hydrolase (No1) (y000191No1)
   pmet_y000191 + 6.9444e-05 prot_Q6CEM0 → 2 ammonium + 2 CO2  (cytoplasm)
   Genes: YALI0B14619g

5. allophanate hydrolase (No2) (y000191No2)
   pmet_y000191 + 1.3177e-06 prot_Q6C6Q4 → 2 ammonium + 2 CO2  (cytoplasm)
   Genes: YALI0E07271g

6. allophanate hydrolase (No3) (y000191No3)
   pmet_y000191 + 1.3177e-06 prot_Q6C3G2 → 2 ammonium + 2 CO2  (cytoplasm)
   Genes: YALI0E35156g

7. urea carboxylase (No2) (y001075No2)
   1.3177e-06 prot_Q6C6Q4 + pmet_y001075 → ADP + H+ + phosphate + urea-1-carboxylic acid  (cytoplasm)
   Genes: YALI0E07271g

8. urea carboxylase (No3) (y001075No3)
   1.3177e-06 prot_Q6C3G2 + pmet_y001075 → ADP + H+ + phosphate + urea-1-carboxylic acid  (cytoplasm)
   Genes: YALI0E35156g

Genes: YALI0B14619g, YALI0E07271g, YALI0E35156g